ZNF736
Organism: Homo sapiens
Evidence: text mining, prediction, high-throughput screens or automatic expansion of pathway diagrams; not curated as such by hand
Identifier: B4DX44
Protein name: Zinc finger protein 736

Text-mined or predicted regulation:
1. Transcription factors without a cited paper, each regulates transcription of ZNF736: E2F1, EGR1, ESR1, ETS1, FOS, FOXA1, GATA3, TFAP2C [PAZAR, DoRothEA confidence D]; IRF2 [ReMap, DoRothEA confidence D]

Intercellular roles and location: intracellular